Hydrogen sulfide biosynthesis in Hymenobacter ginkgonis

Class: Sulfur metabolism. Proteins placed by automatic annotation (unreviewed entries).

Sub-pathway: hydrogen sulfide from sulfite (NADPH route)
Step 1 of 1: assimilatory sulfite reductase (NADPH) (EC 1.8.1.2). Genes: cysI (GO988_11585, A0A7K1TEY0)
  hydrogen sulfide + 3 NADP(+) + 3 H2O = sulfite + 3 NADPH + 4 H(+) [RHEA:13801]
